Oxidative phosphorylation in Lentzea albidocapillata

Class: Energy metabolism. Proteins placed by automatic annotation (unreviewed entries).

Member: cytochrome-c oxidase (EC 7.1.1.9). Genes: SAMN05660733_03274 (A0A1W2DP84), SAMN05660733_05615 (A0A1W2FD00), SAMN05660733_08076 (A0A1W2FTF2), SAMN05660733_08143 (A0A1W2FU12)
  4 Fe(II)-[cytochrome c] + O2 + 8 H(+)(in) = 4 Fe(III)-[cytochrome c] + 2 H2O + 4 H(+)(out) [RHEA:11436]
